Organism: Cardiobacterium hominis NCTC10426, genome GCF_900637305.1 (Gammaproteobacteria); 7 of 8 orthologous groups of one pathway present.

- PlsC, 1-acyl-sn-glycerol-3-phosphate acyltransferase (COG0204; EC 2.3.1.51): EL199_RS00150 (WP_004142879.1, 223 aa), EL199_RS02365 (WP_004140663.1, 616 aa), EL199_RS02565 (WP_004140587.1, 256 aa), EL199_RS04080 (WP_004138999.1, 392 aa), EL199_RS04725 (WP_004139244.1, 243 aa)
  a 1-acyl-sn-glycero-3-phosphate + an acyl-CoA = a 1,2-diacyl-sn-glycero-3-phosphate + CoA
- CdsA, CDP-diglyceride synthetase (COG0575; EC 2.7.7.41): EL199_RS10890 (WP_004141381.1, 277 aa)
  a 1,2-diacyl-sn-glycero-3-phosphate + CTP + H(+) = a CDP-1,2-diacyl-sn-glycerol + diphosphate
- Cls, Phosphatidylserine/phosphatidylglycerophosphate/cardiolipin synthase (COG1502; EC 2.7.8.8): EL199_RS08945 (WP_004142164.1, 486 aa)
  a CDP-1,2-diacyl-sn-glycerol + L-serine = a 1,2-diacyl-sn-glycero-3-phospho-L-serine + CMP + H(+)
- Psd, Phosphatidylserine decarboxylase (COG0688; EC 4.1.1.65): EL199_RS11580 (WP_004143177.1, 277 aa)
  a 1,2-diacyl-sn-glycero-3-phospho-L-serine + H(+) = a 1,2-diacyl-sn-glycero-3-phosphoethanolamine + CO2
- PgsA, Phosphatidylglycerophosphate synthase (COG0558; EC 2.7.8.5): EL199_RS07870 (WP_004142534.1, 201 aa), EL199_RS12010 (WP_004142998.1, 196 aa)
  a CDP-1,2-diacyl-sn-glycerol + sn-glycerol 3-phosphate = a 1,2-diacyl-sn-glycero-3-phospho-(1'-sn-glycero-3'-phosphate) + CMP + H(+)
- PgpA, Phosphatidylglycerophosphatase A (COG1267; EC 3.1.3.27): EL199_RS07215 (WP_004140127.1, 175 aa)
  a 1,2-diacyl-sn-glycero-3-phospho-(1'-sn-glycero-3'-phosphate) + H2O = a 1,2-diacyl-sn-glycero-3-phospho-(1'-sn-glycerol) + phosphate
- PgpB, Membrane-associated phospholipid phosphatase (COG0671; EC 3.1.3.27): EL199_RS08960 (WP_004142160.1, 248 aa)
  a 1,2-diacyl-sn-glycero-3-phospho-(1'-sn-glycero-3'-phosphate) + H2O = a 1,2-diacyl-sn-glycero-3-phospho-(1'-sn-glycerol) + phosphate
Not found in this genome: PlsB (COG2937)

Pathway or system: Phospholipid biosynthesis.
